UDP-alpha-D-glucuronate biosynthesis in Mikania micrantha

Class: Nucleotide-sugar biosynthesis. Proteins placed by automatic annotation (unreviewed entries).

Sub-pathway: UDP-alpha-D-glucuronate from UDP-alpha-D-glucose
Step 1 of 1: UDP-glucose 6-dehydrogenase (EC 1.1.1.22). Genes: E3N88_44133 (A0A5N6LF72), E3N88_41569 (A0A5N6LK82), E3N88_10576 (A0A5N6PB53), E3N88_10568 (A0A5N6PD88), E3N88_01762 (A0A5N6Q3H2), E3N88_02621 (A0A5N6Q6B4)
  UDP-alpha-D-glucose + 2 NAD(+) + H2O = UDP-alpha-D-glucuronate + 2 NADH + 3 H(+) [RHEA:23596]
